A KEGG organism pathway
Organism: Kwoniella newhampshirensis (Eukaryotes > Fungi > Basidiomycetes > Tremellomycetes)
Derived from the reference map by orthology, which does not show that the pathway is active here.

Reactions
  GTP => Formamidopyrimidine nucleoside triphosphate. GTP + H2O <=> Formamidopyrimidine nucleoside triphosphate (R00428, EC 3.5.4.16). Catalysed by GTP cyclohydrolase IA: IAR55_000182 (92177442).
  Formamidopyrimidine nucleoside triphosphate => 2,5-Diaminopyrimidine nucleoside triphosphate. Formamidopyrimidine nucleoside triphosphate + H2O <=> 2,5-Diaminopyrimidine nucleoside triphosphate + Formate (R05046, EC 3.5.4.16). Catalysed by GTP cyclohydrolase IA: IAR55_000182.
  2,5-Diaminopyrimidine nucleoside triphosphate <=> 2,5-Diamino-6-(5'-triphosphoryl-3',4'-trihydroxy-2'-oxopentyl)-amino-4-oxopyrimidine (R05048, EC 3.5.4.16). Catalysed by GTP cyclohydrolase IA: IAR55_000182.
  2,5-Diamino-6-(5'-triphosphoryl-3',4'-trihydroxy-2'-oxopentyl)-amino-4-oxopyrimidine => 7,8-Dihydroneopterin 3'-triphosphate. 7,8-Dihydroneopterin 3'-triphosphate + H2O <=> 2,5-Diamino-6-(5'-triphosphoryl-3',4'-trihydroxy-2'-oxopentyl)-amino-4-oxopyrimidine (R04639, EC 3.5.4.16). Catalysed by GTP cyclohydrolase IA: IAR55_000182.
  7,8-Dihydroneopterin => 6-(Hydroxymethyl)-7,8-dihydropterin. 7,8-Dihydroneopterin <=> Glycolaldehyde + 6-(Hydroxymethyl)-7,8-dihydropterin (R03504, EC 4.1.2.25). Catalysed by dihydroneopterin aldolase / 2-amino-4-hydroxy-6-hydroxymethyldihydropteridine diphosphokinase / dihydropteroate synthase: IAR55_000980 (92178239).
  6-(Hydroxymethyl)-7,8-dihydropterin => 6-Hydroxymethyl-7,8-dihydropterin diphosphate. ATP + 6-(Hydroxymethyl)-7,8-dihydropterin <=> AMP + 6-Hydroxymethyl-7,8-dihydropterin diphosphate (R03503, EC 2.7.6.3). Catalysed by dihydroneopterin aldolase / 2-amino-4-hydroxy-6-hydroxymethyldihydropteridine diphosphokinase / dihydropteroate synthase: IAR55_000980.
  6-(Hydroxymethyl)-7,8-dihydropterin => Dihydropteroate. 6-(Hydroxymethyl)-7,8-dihydropterin + 4-Aminobenzoate <=> Dihydropteroate + H2O (R03066, EC 2.5.1.15). Catalysed by dihydroneopterin aldolase / 2-amino-4-hydroxy-6-hydroxymethyldihydropteridine diphosphokinase / dihydropteroate synthase: IAR55_000980.
  6-Hydroxymethyl-7,8-dihydropterin diphosphate => Dihydropteroate. 6-Hydroxymethyl-7,8-dihydropterin diphosphate + 4-Aminobenzoate <=> Diphosphate + Dihydropteroate (R03067, EC 2.5.1.15). Catalysed by dihydroneopterin aldolase / 2-amino-4-hydroxy-6-hydroxymethyldihydropteridine diphosphokinase / dihydropteroate synthase: IAR55_000980.
  Dihydropteroate => Dihydrofolate. ATP + Dihydropteroate + L-Glutamate <=> ADP + Orthophosphate + Dihydrofolate (R02237, EC 6.3.2.17). Catalysed by folylpolyglutamate synthase: IAR55_001019 (92178278).
  Dihydrofolate <=> Tetrahydrofolate. Tetrahydrofolate + NAD+ <=> Dihydrofolate + NADH + H+ (R00936, EC 1.5.1.3). Catalysed by dihydrofolate reductase: IAR55_005401 (92182659).
  Dihydrofolate <=> Tetrahydrofolate. Tetrahydrofolate + NADP+ <=> Dihydrofolate + NADPH + H+ (R00939, EC 1.5.1.3). Catalysed by dihydrofolate reductase: IAR55_005401.
  GTP => 2,5-Diamino-6-(5-phospho-D-ribosylamino)pyrimidin-4(3H)-one. GTP + 4 H2O <=> Formate + 2,5-Diamino-6-(5-phospho-D-ribosylamino)pyrimidin-4(3H)-one + 2 Orthophosphate (R00425, EC 3.5.4.25). Catalysed by GTP cyclohydrolase II: IAR55_002270 (92179529).
  Dihydrofolate <=> Folate. Dihydrofolate + NAD+ <=> Folate + NADH + H+ (R02235, EC 1.5.1.3). Catalysed by dihydrofolate reductase: IAR55_005401.
  Folate => Tetrahydrofolate. Tetrahydrofolate + 2 NAD+ <=> Folate + 2 NADH + 2 H+ (R00937, EC 1.5.1.3). Catalysed by dihydrofolate reductase: IAR55_005401.
  Tetrahydrofolate <=> THF-L-glutamate. ATP + Tetrahydrofolate + L-Glutamate <=> ADP + Orthophosphate + THF-L-glutamate (R00942, EC 6.3.2.17). Catalysed by folylpolyglutamate synthase: IAR55_001019.
  Folate => Tetrahydrofolate. Tetrahydrofolate + 2 NADP+ <=> Folate + 2 NADPH + 2 H+ (R00940, EC 1.5.1.3). Catalysed by dihydrofolate reductase: IAR55_005401.
  Dihydrofolate <=> Folate. Dihydrofolate + NADP+ <=> Folate + NADPH + H+ (R02236, EC 1.5.1.3). Catalysed by dihydrofolate reductase: IAR55_005401.
  7,8-Dihydrobiopterin => Tetrahydrobiopterin. Tetrahydrobiopterin + NADP+ <=> 7,8-Dihydrobiopterin + NADPH + H+ (R11765, EC 1.5.1.3). Catalysed by dihydrofolate reductase: IAR55_005401.
  Chorismate => 4-Amino-4-deoxychorismate. Chorismate + L-Glutamine <=> 4-Amino-4-deoxychorismate + L-Glutamate (R01716, EC 2.6.1.85). Catalysed by para-aminobenzoate synthetase: IAR55_006676 (92183934).
  4-Amino-4-deoxychorismate => 4-Aminobenzoate. 4-Amino-4-deoxychorismate <=> 4-Aminobenzoate + Pyruvate (R05553, EC 4.1.3.38). Catalysed by 4-amino-4-deoxychorismate lyase: IAR55_003281 (92180539).
  THF-polyglutamate <=> THF-polyglutamate. ATP + THF-polyglutamate(n) + L-Glutamate <=> ADP + Orthophosphate + THF-polyglutamate(n+1) (R04241, EC 6.3.2.17). Catalysed by folylpolyglutamate synthase: IAR55_001019.

This pathway is Folate biosynthesis - Kwoniella newhampshirensis.
KEGG pathway kne00790
Class: Metabolism > Metabolism of cofactors and vitamins
